Dimethylallyl diphosphate biosynthesis in Paludifilum halophilum

Class: Isoprenoid biosynthesis. Proteins placed by automatic annotation (unreviewed entries).

Sub-pathway: dimethylallyl diphosphate from (2E)-4-hydroxy-3-methylbutenyl diphosphate
Step 1 of 1: 4-hydroxy-3-methylbut-2-enyl diphosphate reductase (EC 1.17.7.4). Genes: ispH (CHM34_13185, A0A235B3U2)
  dimethylallyl diphosphate + 2 oxidized [2Fe-2S]-[ferredoxin] + H2O = (2E)-4-hydroxy-3-methylbut-2-enyl diphosphate + 2 reduced [2Fe-2S]-[ferredoxin] + 2 H(+) [RHEA:24825]
  isopentenyl diphosphate + 2 oxidized [2Fe-2S]-[ferredoxin] + H2O = (2E)-4-hydroxy-3-methylbut-2-enyl diphosphate + 2 reduced [2Fe-2S]-[ferredoxin] + 2 H(+) [RHEA:24488]
